Reactions with no subsystem in Flavobacterium frigidarium (part 3 of 3)
Subsystem of Flavobacterium_frigidarium_S25_bc21_testmultiplegenomes (TheMEMOLab/SalmonMicrobialGenomeAtlas_SMGA), a genome-scale metabolic model of Flavobacterium frigidarium. It holds 266 reactions and 208 genes.

195. 3 hydroxyacyl acyl carrier protein dehydratase n C12 1, EC 4.2.1.61
   (R)-3-hydroxy-cis-dodec-5-enoyl-[acyl-carrier protein] <-> H2O + Trans-3-cis-5-dodecenoyl-[acyl-carrier protein]  (cytosol)
   Genes: Flavobacterium_frigidarium_S25_bc21__testmultiplegenomes.RAST.CDS.3261 or Flavobacterium_frigidarium_S25_bc21__testmultiplegenomes.RAST.CDS.65

196. 3 hydroxyacyl acyl carrier protein dehydratase n C14 1, EC 4.2.1.61
   (R)-3-hydroxy-cis-myristol-7-eoyl-[acyl-carrier protein] <-> H2O + Trans-3-cis-7-myristoleoyl-[acyl-carrier protein]  (cytosol)
   Genes: Flavobacterium_frigidarium_S25_bc21__testmultiplegenomes.RAST.CDS.65 or Flavobacterium_frigidarium_S25_bc21__testmultiplegenomes.RAST.CDS.3261

197. N Acetyl D glucosamineanhydrousN Acetylmuramyl tripeptide amidase periplasm
   H2O + N-Acetyl-D-glucosamine(anhydrous)N-Acetylmuramyl-tripeptide <-> L-alanine-D-glutamate-meso-2,6-diaminoheptanedioate + N-Acetyl-D-glucosamine(anhydrous)N-Acetylmuramic acid  (cytosol)
   Genes: Flavobacterium_frigidarium_S25_bc21__testmultiplegenomes.RAST.CDS.407 or Flavobacterium_frigidarium_S25_bc21__testmultiplegenomes.RAST.CDS.758 or Flavobacterium_frigidarium_S25_bc21__testmultiplegenomes.RAST.CDS.408

198. anhydrous N Acetylmuramyl tripeptide amidase
   H2O + 1,6-anhydrous-N-Acetylmuramyl-tripeptide <-> L-alanine-D-glutamate-meso-2,6-diaminoheptanedioate + 1,6-anhydrous-N-Acetylmuramate  (cytosol)
   Genes: Flavobacterium_frigidarium_S25_bc21__testmultiplegenomes.RAST.CDS.408 or Flavobacterium_frigidarium_S25_bc21__testmultiplegenomes.RAST.CDS.758 or Flavobacterium_frigidarium_S25_bc21__testmultiplegenomes.RAST.CDS.407

199. anhydrous N Acetylmuramyl tetrapeptide amidase
   H2O + 1,6-anhydrous-N-Acetylmuramyl-tetrapeptide <-> 1,6-anhydrous-N-Acetylmuramate + L-alanine-D-glutamate-meso-2,6-diaminoheptanedioate-D-alanine  (cytosol)
   Genes: Flavobacterium_frigidarium_S25_bc21__testmultiplegenomes.RAST.CDS.408 or Flavobacterium_frigidarium_S25_bc21__testmultiplegenomes.RAST.CDS.758 or Flavobacterium_frigidarium_S25_bc21__testmultiplegenomes.RAST.CDS.407

200. 1 6 anhydrous N Acetylmuramate kinase
   ATP + H2O + 1,6-anhydrous-N-Acetylmuramate -> ADP + N-acetylmuramate 6-phosphate  (cytosol)
   Genes: Flavobacterium_frigidarium_S25_bc21__testmultiplegenomes.RAST.CDS.1169

201. 1 tetradecanoyl sn glycerol 3 phosphate O acyltransferase n C14 0, EC 2.3.1.51
   H+ + Myristoyl-ACP (n-C14:0ACP) + 1-tetradecanoyl-sn-glycerol 3-phosphate -> ACP + 1,2-ditetradecanoyl-sn-glycerol 3-phosphate  (cytosol)
   Genes: (Flavobacterium_frigidarium_S25_bc21__testmultiplegenomes.RAST.CDS.1650 or Flavobacterium_frigidarium_S25_bc21__testmultiplegenomes.RAST.CDS.1635) or Flavobacterium_frigidarium_S25_bc21__testmultiplegenomes.RAST.CDS.2038

202. 1 octadec 7 enoyl sn glycerol 3 phosphate O acyltransferase n C18 1, EC 2.3.1.51
   H+ + 1-octadec-11-enoyl-sn-glycerol 3-phosphate + Cis-octadec-11-enoyl-[acyl-carrier protein] (n-C18:1) -> ACP + 1,2-dioctadec-11-enoyl-sn-glycerol 3-phosphate  (cytosol)
   Genes: (Flavobacterium_frigidarium_S25_bc21__testmultiplegenomes.RAST.CDS.1635 or Flavobacterium_frigidarium_S25_bc21__testmultiplegenomes.RAST.CDS.1650) or Flavobacterium_frigidarium_S25_bc21__testmultiplegenomes.RAST.CDS.2038

203. diacylglycerol kinase n C18 1, EC 2.7.1.107
   ATP + 1,2-Diacyl-sn-glycerol (dioctadec-11-enoyl, n-C18:1) <-> ADP + 1,2-dioctadec-11-enoyl-sn-glycerol 3-phosphate  (cytosol)
   Genes: Flavobacterium_frigidarium_S25_bc21__testmultiplegenomes.RAST.CDS.574

204. CDP diacylglycerol synthetase n C18 1, EC 2.7.7.41
   CTP + 1,2-dioctadec-11-enoyl-sn-glycerol 3-phosphate -> H+ + Diphosphate + CDP-1,2-dioctadec-11-enoylglycerol  (cytosol)
   Genes: Flavobacterium_frigidarium_S25_bc21__testmultiplegenomes.RAST.CDS.2778

205. 4 amino 2 methyl 5 phosphomethylpyrimidine synthetase
   H2O + Nicotinamide adenine dinucleotide + 5-amino-1-(5-phospho-D-ribosyl)imidazole <-> 4 H+ + Nicotinamide adenine dinucleotide - reduced + 2 Formate + 4-Amino-2-methyl-5-phosphomethylpyrimidine  (cytosol)
   Genes: Flavobacterium_frigidarium_S25_bc21__testmultiplegenomes.RAST.CDS.2104

206. arsenate reductase
   H+ + 2 Reduced glutathione + Arsenate <-> H2O + Oxidized glutathione + Arsenite  (cytosol)
   Genes: Flavobacterium_frigidarium_S25_bc21__testmultiplegenomes.RAST.CDS.1824

207. diacylglycerol kinase n C12 0, EC 2.7.1.107
   ATP + 1,2-Diacyl-sn-glycerol (didodecanoyl, n-C12:0) -> ADP + 1,2-didodecanoyl-sn-glycerol 3-phosphate  (cytosol)
   Genes: Flavobacterium_frigidarium_S25_bc21__testmultiplegenomes.RAST.CDS.574

208. diacylglycerol kinase n C14 0, EC 2.7.1.107
   ATP + 1,2-Diacyl-sn-glycerol (ditetradecanoyl, n-C14:0) -> ADP + 1,2-ditetradecanoyl-sn-glycerol 3-phosphate  (cytosol)
   Genes: Flavobacterium_frigidarium_S25_bc21__testmultiplegenomes.RAST.CDS.574

209. diacylglycerol kinase n C14 1, EC 2.7.1.107
   ATP + 1,2-Diacyl-sn-glycerol (ditetradec-7-enoyl, n-C14:1) -> ADP + 1,2-ditetradec-7-enoyl-sn-glycerol 3-phosphate  (cytosol)
   Genes: Flavobacterium_frigidarium_S25_bc21__testmultiplegenomes.RAST.CDS.574

210. diacylglycerol kinase n C16 0, EC 2.7.1.107
   ATP + 1,2-Diacyl-sn-glycerol (dihexadecanoyl, n-C16:0) -> ADP + 1,2-dihexadecanoyl-sn-glycerol 3-phosphate  (cytosol)
   Genes: Flavobacterium_frigidarium_S25_bc21__testmultiplegenomes.RAST.CDS.574

211. diacylglycerol kinase n C16 1, EC 2.7.1.107
   ATP + 1,2-Diacyl-sn-glycerol (dihexadec-9-enoyl, n-C16:1) -> ADP + 1,2-dihexadec-9-enoyl-sn-glycerol 3-phosphate  (cytosol)
   Genes: Flavobacterium_frigidarium_S25_bc21__testmultiplegenomes.RAST.CDS.574

212. diacylglycerol kinase n C18 0, EC 2.7.1.107
   ATP + 1,2-Diacyl-sn-glycerol (dioctadecanoyl, n-C18:0) -> ADP + 1,2-dioctadecanoyl-sn-glycerol 3-phosphate  (cytosol)
   Genes: Flavobacterium_frigidarium_S25_bc21__testmultiplegenomes.RAST.CDS.574

213. dihydroorotic acid menaquinone 8, EC 1.3.3.1
   dhor_S + Menaquinone 8 -> Orotate + Menaquinol 8  (cytosol)
   Genes: Flavobacterium_frigidarium_S25_bc21__testmultiplegenomes.RAST.CDS.2561

214. enterobactin FeIII binding spontaneous
   Enterochelin + Iron (Fe3+) -> Fe-enterobactin  (extracellular space)
   Genes: unknown gene

215. LPS heptose kinase I LPS core synthesis
   ATP + Heptosyl-heptosyl-kdo2-lipidA -> 4 H+ + ADP + Phospho-heptosyl-heptosyl-kdo2-lipidA  (cytosol)
   Genes: unknown gene

216. heptosyltransferase III LPS core synthesis
   ADP-L-glycero-D-manno-heptose + Phospho-heptosyl-heptosyl-kdo2-lipidA <-> ADP + Heptosyl-phospho-heptosyl-heptosyl-kdo2-lipidA  (cytosol)
   Genes: Flavobacterium_frigidarium_S25_bc21__testmultiplegenomes.RAST.CDS.538

217. LPS heptose kinase II LPS core synthesis
   ATP + Heptosyl-phospho-heptosyl-heptosyl-kdo2-lipidA -> H+ + ADP + Phospho-heptosyl-phospho-heptosyl-heptosyl-kdo2-lipidA  (cytosol)
   Genes: unknown gene

218. 3 deoxy D manno octulosonic acid transferase III LPS core biosynthesis
   CMP-3-deoxy-D-manno-octulosonate + Phospho-heptosyl-phospho-heptosyl-heptosyl-kdo2-lipidA -> H+ + CMP + Kdo-phospho-heptosyl-phospho-heptosyl-heptosyl-kdo2-lipidA  (cytosol)
   Genes: unknown gene

219. rhamnosyltransferase I LPS core biosynthesis
   4 H+ + DTDP-L-rhamnose + Kdo-phospho-heptosyl-phospho-heptosyl-heptosyl-kdo2-lipidA -> DTDP + Inner core oligosaccharide lipid A (E coli)  (cytosol)
   Genes: unknown gene

220. glucosyltransferase I LPS core synthesis
   UDPglucose + Inner core oligosaccharide lipid A (E coli) -> 4 H+ + UDP + Glucosyl-inner core oligosaccharide lipid A  (cytosol)
   Genes: unknown gene

221. galactosyltransferase I LPS core synthesis
   UDPglucose + Glucosyl-inner core oligosaccharide lipid A -> UDP + Galactosyl-glucosyl-inner core oligosaccharide lipid A  (cytosol)
   Genes: unknown gene

222. glucosyltransferase II LPS core synthesis
   UDPglucose + Galactosyl-glucosyl-inner core oligosaccharide lipid A -> UDP + Glucosyl-galactosyl-glucosyl-inner core oligosaccharide lipid A  (cytosol)
   Genes: unknown gene

223. glucosyltransferase III LPS core synthesis
   UDPglucose + Glucosyl-galactosyl-glucosyl-inner core oligosaccharide lipid A -> UDP + Glucosyl-glucosyl-galactosyl-glucosyl-inner core oligosaccharide lipid A  (cytosol)
   Genes: unknown gene

224. heptosyltransferase IV LPS core synthesis
   ADP-L-glycero-D-manno-heptose + Glucosyl-glucosyl-galactosyl-glucosyl-inner core oligosaccharide lipid A -> ADP + Core oligosaccharide lipid A  (cytosol)
   Genes: unknown gene

225. Lysophospholipase L2 2 acylglycerophosphotidate n C14 1, EC 3.1.1.5
   H2O + 2-tetradec-7-enoyl-sn-glycerol 3-phosphate -> 2 H+ + Glycerol 3-phosphate + Tetradecenoate (n-C14:1)  (cytosol)
   Genes: Flavobacterium_frigidarium_S25_bc21__testmultiplegenomes.RAST.CDS.2963

226. Lysophospholipase L2 2 acylglycerophosphoethanolamine n C14 1, EC 3.1.1.5
   H2O + 2-Acyl-sn-glycero-3-phosphoethanolamine (n-C14:1) -> H+ + Sn-Glycero-3-phosphoethanolamine + Tetradecenoate (n-C14:1)  (cytosol)
   Genes: Flavobacterium_frigidarium_S25_bc21__testmultiplegenomes.RAST.CDS.2963

227. Lysophospholipase L2 2 acylglycerophosphoglycerol n C14 1, EC 3.1.1.5
   H2O + 2-Acyl-sn-glycero-3-phosphoglycerol (n-C14:1) -> H+ + Tetradecenoate (n-C14:1) + Glycerophosphoglycerol  (cytosol)
   Genes: Flavobacterium_frigidarium_S25_bc21__testmultiplegenomes.RAST.CDS.2963

228. murein D D carboxypeptidase murein5px4p periplasm, EC 3.4.16.4
   H2O + Two disacharide linked murein units, pentapeptide crosslinked tetrapeptide (A2pm->D-ala) (middle of chain) <-> D-Alanine + Two disacharide linked murein units, tetrapeptide corsslinked tetrapeptide (A2pm->D-ala) (middle of chain)  (cytosol)
   Genes: Flavobacterium_frigidarium_S25_bc21__testmultiplegenomes.RAST.CDS.3160 or Flavobacterium_frigidarium_S25_bc21__testmultiplegenomes.RAST.CDS.3343

229. murein D D carboxypeptidase murein5p4p periplasm, EC 3.4.16.4
   H2O + Two linked disacharide pentapeptide and tetrapeptide murein units (uncrosslinked, middle of chain) <-> D-Alanine + Two linked disacharide tetrapeptide murein units (uncrosslinked, middle of chain)  (cytosol)
   Genes: Flavobacterium_frigidarium_S25_bc21__testmultiplegenomes.RAST.CDS.3343 or Flavobacterium_frigidarium_S25_bc21__testmultiplegenomes.RAST.CDS.3160

230. UDP N acetylmuramoyl L alanyl D gamma glutamyl meso 2 6 diaminopimelate D alanine L D carboxypeptidase
   H2O + UDP-N-acetylmuramoyl-L-alanyl-D-gamma-glutamyl-meso-2,6-diaminopimelate-D-alanine <-> D-Alanine + UDP-N-acetylmuramoyl-L-alanyl-D-gamma-glutamyl-meso-2,6-diaminopimelate  (cytosol)
   Genes: Flavobacterium_frigidarium_S25_bc21__testmultiplegenomes.RAST.CDS.1790

231. murein D D endopeptidase murein4px4px4p periplasm
   H2O + Three disacharide linked murein units (tetrapeptide crosslinked tetrapeptide (A2pm->D-ala) & tetrapeptide corsslinked tetrapeptide (A2pm->D-ala)) (middle of chain) <-> Three disacharide linked murein units (tetrapeptide crosslinked tetrapeptide (A2pm->D-ala), one uncrosslinked tetrapaptide) (middle of chain)  (cytosol)
   Genes: Flavobacterium_frigidarium_S25_bc21__testmultiplegenomes.RAST.CDS.3343 or Flavobacterium_frigidarium_S25_bc21__testmultiplegenomes.RAST.CDS.3160

232. Malate dehydrogenase menaquinone 8 as acceptor, EC 1.1.99.16
   L-Malate + Menaquinone 8 -> Oxaloacetate + Menaquinol 8  (cytosol)
   Genes: Flavobacterium_frigidarium_S25_bc21__testmultiplegenomes.RAST.CDS.2750

233. NADH dehydrogenase menaquinone 8 0 protons, EC 1.6.5.3
   H+ + Nicotinamide adenine dinucleotide - reduced + Menaquinone 8 -> Nicotinamide adenine dinucleotide + Menaquinol 8  (cytosol)
   Genes: Flavobacterium_frigidarium_S25_bc21__testmultiplegenomes.RAST.CDS.2621 or Flavobacterium_frigidarium_S25_bc21__testmultiplegenomes.RAST.CDS.19

234. RXN0 5107c, EC 3.6.1.-
   H2O + DTTP -> 2 H+ + Diphosphate + DTMP  (cytosol)
   Genes: Flavobacterium_frigidarium_S25_bc21__testmultiplegenomes.RAST.CDS.2754

235. polyphosphate kinase, EC 2.7.4.1
   ATP + Phosphate <-> ADP + Diphosphate  (cytosol)
   Genes: Flavobacterium_frigidarium_S25_bc21__testmultiplegenomes.RAST.CDS.2979 or Flavobacterium_frigidarium_S25_bc21__testmultiplegenomes.RAST.CDS.1430

236. Sulfate adenyltransferase
   ATP + H2O + GTP + Sulfate -> H+ + Phosphate + Diphosphate + GDP + Adenosine 5'-phosphosulfate  (cytosol)
   Genes: Flavobacterium_frigidarium_S25_bc21__testmultiplegenomes.RAST.CDS.1229 and (Flavobacterium_frigidarium_S25_bc21__testmultiplegenomes.RAST.CDS.1232 or Flavobacterium_frigidarium_S25_bc21__testmultiplegenomes.RAST.CDS.1231)

237. AMP sulfite thioredoxin disulfide oxidoreductaseadenosine 5 phosphosulfate forming, EC 1.8.4.10
   Adenosine 5'-phosphosulfate + Reduced thioredoxin -> H+ + AMP + Oxidized thioredoxin + Sulfite  (cytosol)
   Genes: Flavobacterium_frigidarium_S25_bc21__testmultiplegenomes.RAST.CDS.1233

238. sulphite reductase, EC 1.8.7.1
   3 H2O + Hydrogen sulfide + 3 Oxidized ferredoxin <-> 6 H+ + Sulfite + 3 Reduced ferredoxin  (cytosol)
   Genes: Flavobacterium_frigidarium_S25_bc21__testmultiplegenomes.RAST.CDS.1228

239. hydrogen ferredoxin oxidoreductase, EC 1.12.7.2, 1.12.99.-
   2 H+ + 2 Reduced ferredoxin <-> Hydrogen + 2 Oxidized ferredoxin  (cytosol)
   Genes: Flavobacterium_frigidarium_S25_bc21__testmultiplegenomes.RAST.CDS.1155 or Flavobacterium_frigidarium_S25_bc21__testmultiplegenomes.RAST.CDS.912 or Flavobacterium_frigidarium_S25_bc21__testmultiplegenomes.RAST.CDS.1097

240. peptide methionine thioredoxin disulfide S oxidoreductase, EC 1.8.4.12
   H2O + Oxidized thioredoxin + peptmet_L <-> Reduced thioredoxin + peptmetox_L  (cytosol)
   Genes: Flavobacterium_frigidarium_S25_bc21__testmultiplegenomes.RAST.CDS.634 or Flavobacterium_frigidarium_S25_bc21__testmultiplegenomes.RAST.CDS.3211

241. O3 acetyl L serine thiosulfate 2 amino 2 carboxyethyltransferase reducing L cysteine forming, EC 2.5.1.47, 2.5.1.49
   O-Acetyl-L-serine + Reduced thioredoxin + Thiosulfate -> H+ + Acetate + L-Cysteine + Oxidized thioredoxin + Sulfite  (cytosol)
   Genes: Flavobacterium_frigidarium_S25_bc21__testmultiplegenomes.RAST.CDS.721

242. hydrogen peroxide reductase thioredoxin, EC 1.11.1.-
   Hydrogen peroxide + Reduced thioredoxin -> 2 H2O + Oxidized thioredoxin  (cytosol)
   Genes: Flavobacterium_frigidarium_S25_bc21__testmultiplegenomes.RAST.CDS.2687 or Flavobacterium_frigidarium_S25_bc21__testmultiplegenomes.RAST.CDS.1044

243. Spermidine acetyltransferase N8, EC 2.3.1.57
   Acetyl-CoA + Spermidine -> H+ + Coenzyme A + N8-Acetylspermidine  (cytosol)
   Genes: Flavobacterium_frigidarium_S25_bc21__testmultiplegenomes.RAST.CDS.2427

244. Guanylate kinase
   H+ + GMP + DATP <-> GDP + DADP  (cytosol)
   Genes: Flavobacterium_frigidarium_S25_bc21__testmultiplegenomes.RAST.CDS.1821

245. NAD kinase dTTP, EC 2.7.1.23
   Nicotinamide adenine dinucleotide + DTTP -> H+ + Nicotinamide adenine dinucleotide phosphate + DTDP  (cytosol)
   Genes: Flavobacterium_frigidarium_S25_bc21__testmultiplegenomes.RAST.CDS.2184

246. Polyglycerol phosphate alpha glucosyltransferase, EC 2.4.1.52
   45 UDPglucose + prl45tca <-> 45 UDP + prl45tcaglc  (cytosol)
   Genes: Flavobacterium_frigidarium_S25_bc21__testmultiplegenomes.RAST.CDS.2745

247. isohexadecanoyl Diacylglycerol kinase, EC 2.7.1.107
   ATP + 12dixdglyc -> ADP + pai16  (cytosol)
   Genes: Flavobacterium_frigidarium_S25_bc21__testmultiplegenomes.RAST.CDS.574

248. palmitoyl lipoteichoic acid synthesis n24 linked glucose substituted, EC 2.4.1.52
   24 UDPglucose + palmtca1 <-> 24 UDP + palmtcaglc  (cytosol)
   Genes: Flavobacterium_frigidarium_S25_bc21__testmultiplegenomes.RAST.CDS.2745

249. myristoyl lipoteichoic acid synthesis n24 linked glucose substituted, EC 2.4.1.52
   24 UDPglucose + myrstca1 <-> 24 UDP + myrstcaglc  (cytosol)
   Genes: Flavobacterium_frigidarium_S25_bc21__testmultiplegenomes.RAST.CDS.2745

250. stearoyl lipoteichoic acid synthesis n24 linked glucose substituted, EC 2.4.1.52
   24 UDPglucose + sttca1 <-> 24 UDP + sttcaglc  (cytosol)
   Genes: Flavobacterium_frigidarium_S25_bc21__testmultiplegenomes.RAST.CDS.2745

251. isotetradecanoyl lipoteichoic acid synthesis n24 linked glucose substituted, EC 2.4.1.52
   24 UDPglucose + i14tca1 <-> 24 UDP + i14tcaglc  (cytosol)
   Genes: Flavobacterium_frigidarium_S25_bc21__testmultiplegenomes.RAST.CDS.2745

252. isohexadecanoyl lipoteichoic acid synthesis n24 linked glucose substituted, EC 2.4.1.52
   24 UDPglucose + i16tca1 <-> 24 UDP + i16tcaglc  (cytosol)
   Genes: Flavobacterium_frigidarium_S25_bc21__testmultiplegenomes.RAST.CDS.2745

253. 4 phosphonooxythreonine NAD oxidoreductase, EC 1.1.1.262
   Nicotinamide adenine dinucleotide + O-Phospho-4-hydroxy-L-threonine -> CO2 + Nicotinamide adenine dinucleotide - reduced + 3a2opp  (cytosol)
   Genes: Flavobacterium_frigidarium_S25_bc21__testmultiplegenomes.RAST.CDS.1941

254. Methyltransferase, EC 2.1.1.-
   S-Adenosyl-L-methionine + thglu -> H+ + S-Adenosyl-L-homocysteine + 5mthglu  (cytosol)
   Genes: Flavobacterium_frigidarium_S25_bc21__testmultiplegenomes.RAST.CDS.2046

255. R05611, EC 2.5.1.-
   Isopentenyl diphosphate + All-trans-Heptaprenyl diphosphate -> H+ + Diphosphate + All-trans-Octaprenyl diphosphate  (cytosol)
   Genes: unknown gene

256. 2 octaprenylphenol hydroxylase
   O2 + 2 2-Octaprenylphenol -> 2 2-Octaprenyl-6-hydroxyphenol  (cytosol)
   Genes: unknown gene

257. methionyl aminopeptidase
   H2O + Glycylproline -> Glycine + L-Proline  (cytosol)
   Genes: (Flavobacterium_frigidarium_S25_bc21__testmultiplegenomes.RAST.CDS.2246 or Flavobacterium_frigidarium_S25_bc21__testmultiplegenomes.RAST.CDS.2360) or Flavobacterium_frigidarium_S25_bc21__testmultiplegenomes.RAST.CDS.1434 or Flavobacterium_frigidarium_S25_bc21__testmultiplegenomes.RAST.CDS.31

258. RXN0 6979c, EC 3.4.13.18
   H2O + L alaninylleucine -> L-Alanine + L-Leucine  (cytosol)
   Genes: (Flavobacterium_frigidarium_S25_bc21__testmultiplegenomes.RAST.CDS.2246 or Flavobacterium_frigidarium_S25_bc21__testmultiplegenomes.RAST.CDS.2360) or Flavobacterium_frigidarium_S25_bc21__testmultiplegenomes.RAST.CDS.1434 or Flavobacterium_frigidarium_S25_bc21__testmultiplegenomes.RAST.CDS.31

259. Protein biosynthesis
   -> proteinsynth  (cytosol)
   Genes: (Flavobacterium_frigidarium_S25_bc21__testmultiplegenomes.RAST.CDS.1129 and Flavobacterium_frigidarium_S25_bc21__testmultiplegenomes.RAST.CDS.996 and Flavobacterium_frigidarium_S25_bc21__testmultiplegenomes.RAST.CDS.2348 and Flavobacterium_frigidarium_S25_bc21__testmultiplegenomes.RAST.CDS.1114 and Flavobacterium_frigidarium_S25_bc21__testmultiplegenomes.RAST.CDS.2534 and Flavobacterium_frigidarium_S25_bc21__testmultiplegenomes.RAST.CDS.2449 and Flavobacterium_frigidarium_S25_bc21__testmultiplegenomes.RAST.CDS.2509 and Flavobacterium_frigidarium_S25_bc21__testmultiplegenomes.RAST.CDS.1107 and Flavobacterium_frigidarium_S25_bc21__testmultiplegenomes.RAST.CDS.2116 and Flavobacterium_frigidarium_S25_bc21__testmultiplegenomes.RAST.CDS.1120 and Flavobacterium_frigidarium_S25_bc21__testmultiplegenomes.RAST.CDS.1117 and Flavobacterium_frigidarium_S25_bc21__testmultiplegenomes.RAST.CDS.1102 and Flavobacterium_frigidarium_S25_bc21__testmultiplegenomes.RAST.CDS.835 and Flavobacterium_frigidarium_S25_bc21__testmultiplegenomes.RAST.CDS.1101 and Flavobacterium_frigidarium_S25_bc21__testmultiplegenomes.RAST.CDS.2117 and Flavobacterium_frigidarium_S25_bc21__testmultiplegenomes.RAST.CDS.840 and Flavobacterium_frigidarium_S25_bc21__testmultiplegenomes.RAST.CDS.1111 and Flavobacterium_frigidarium_S25_bc21__testmultiplegenomes.RAST.CDS.1106 and Flavobacterium_frigidarium_S25_bc21__testmultiplegenomes.RAST.CDS.2403 and Flavobacterium_frigidarium_S25_bc21__testmultiplegenomes.RAST.CDS.1993 and Flavobacterium_frigidarium_S25_bc21__testmultiplegenomes.RAST.CDS.1122 and Flavobacterium_frigidarium_S25_bc21__testmultiplegenomes.RAST.CDS.2864 and Flavobacterium_frigidarium_S25_bc21__testmultiplegenomes.RAST.CDS.2072 and Flavobacterium_frigidarium_S25_bc21__testmultiplegenomes.RAST.CDS.2005 and Flavobacterium_frigidarium_S25_bc21__testmultiplegenomes.RAST.CDS.1124 and Flavobacterium_frigidarium_S25_bc21__testmultiplegenomes.RAST.CDS.1813 and Flavobacterium_frigidarium_S25_bc21__testmultiplegenomes.RAST.CDS.1651 and Flavobacterium_frigidarium_S25_bc21__testmultiplegenomes.RAST.CDS.1977 and Flavobacterium_frigidarium_S25_bc21__testmultiplegenomes.RAST.CDS.1109 and Flavobacterium_frigidarium_S25_bc21__testmultiplegenomes.RAST.CDS.1123 and Flavobacterium_frigidarium_S25_bc21__testmultiplegenomes.RAST.CDS.2404 and Flavobacterium_frigidarium_S25_bc21__testmultiplegenomes.RAST.CDS.1012 and Flavobacterium_frigidarium_S25_bc21__testmultiplegenomes.RAST.CDS.2071 and Flavobacterium_frigidarium_S25_bc21__testmultiplegenomes.RAST.CDS.2395 and Flavobacterium_frigidarium_S25_bc21__testmultiplegenomes.RAST.CDS.1108 and Flavobacterium_frigidarium_S25_bc21__testmultiplegenomes.RAST.CDS.1128 and Flavobacterium_frigidarium_S25_bc21__testmultiplegenomes.RAST.CDS.922 and Flavobacterium_frigidarium_S25_bc21__testmultiplegenomes.RAST.CDS.1453 and Flavobacterium_frigidarium_S25_bc21__testmultiplegenomes.RAST.CDS.1103 and Flavobacterium_frigidarium_S25_bc21__testmultiplegenomes.RAST.CDS.1680 and Flavobacterium_frigidarium_S25_bc21__testmultiplegenomes.RAST.CDS.1505 and Flavobacterium_frigidarium_S25_bc21__testmultiplegenomes.RAST.CDS.942 and Flavobacterium_frigidarium_S25_bc21__testmultiplegenomes.RAST.CDS.2604 and Flavobacterium_frigidarium_S25_bc21__testmultiplegenomes.RAST.CDS.1100 and Flavobacterium_frigidarium_S25_bc21__testmultiplegenomes.RAST.CDS.1116 and Flavobacterium_frigidarium_S25_bc21__testmultiplegenomes.RAST.CDS.1115 and Flavobacterium_frigidarium_S25_bc21__testmultiplegenomes.RAST.CDS.2863 and Flavobacterium_frigidarium_S25_bc21__testmultiplegenomes.RAST.CDS.1110 and Flavobacterium_frigidarium_S25_bc21__testmultiplegenomes.RAST.CDS.1838 and Flavobacterium_frigidarium_S25_bc21__testmultiplegenomes.RAST.CDS.1560 and Flavobacterium_frigidarium_S25_bc21__testmultiplegenomes.RAST.CDS.1943 and (Flavobacterium_frigidarium_S25_bc21__testmultiplegenomes.RAST.CDS.1567 or Flavobacterium_frigidarium_S25_bc21__testmultiplegenomes.RAST.CDS.1568) and Flavobacterium_frigidarium_S25_bc21__testmultiplegenomes.RAST.CDS.1126 and Flavobacterium_frigidarium_S25_bc21__testmultiplegenomes.RAST.CDS.1121 and Flavobacterium_frigidarium_S25_bc21__testmultiplegenomes.RAST.CDS.1113 and Flavobacterium_frigidarium_S25_bc21__testmultiplegenomes.RAST.CDS.1112 and Flavobacterium_frigidarium_S25_bc21__testmultiplegenomes.RAST.CDS.2306 and Flavobacterium_frigidarium_S25_bc21__testmultiplegenomes.RAST.CDS.752 and Flavobacterium_frigidarium_S25_bc21__testmultiplegenomes.RAST.CDS.1118 and Flavobacterium_frigidarium_S25_bc21__testmultiplegenomes.RAST.CDS.1098 and Flavobacterium_frigidarium_S25_bc21__testmultiplegenomes.RAST.CDS.2118 and Flavobacterium_frigidarium_S25_bc21__testmultiplegenomes.RAST.CDS.1119 and Flavobacterium_frigidarium_S25_bc21__testmultiplegenomes.RAST.CDS.2862 and Flavobacterium_frigidarium_S25_bc21__testmultiplegenomes.RAST.CDS.2603 and Flavobacterium_frigidarium_S25_bc21__testmultiplegenomes.RAST.CDS.1125 and Flavobacterium_frigidarium_S25_bc21__testmultiplegenomes.RAST.CDS.2506 and Flavobacterium_frigidarium_S25_bc21__testmultiplegenomes.RAST.CDS.913 and Flavobacterium_frigidarium_S25_bc21__testmultiplegenomes.RAST.CDS.3227 and Flavobacterium_frigidarium_S25_bc21__testmultiplegenomes.RAST.CDS.2507) or Flavobacterium_frigidarium_S25_bc21__testmultiplegenomes.RAST.CDS.555 or Flavobacterium_frigidarium_S25_bc21__testmultiplegenomes.RAST.CDS.1525 or Flavobacterium_frigidarium_S25_bc21__testmultiplegenomes.RAST.CDS.2402 or Flavobacterium_frigidarium_S25_bc21__testmultiplegenomes.RAST.CDS.2405

260. DNA replication
   -> dnarep  (cytosol)
   Genes: Flavobacterium_frigidarium_S25_bc21__testmultiplegenomes.RAST.CDS.3265 or ((Flavobacterium_frigidarium_S25_bc21__testmultiplegenomes.RAST.CDS.3359 or Flavobacterium_frigidarium_S25_bc21__testmultiplegenomes.RAST.CDS.1929) and Flavobacterium_frigidarium_S25_bc21__testmultiplegenomes.RAST.CDS.1437 and Flavobacterium_frigidarium_S25_bc21__testmultiplegenomes.RAST.CDS.509 and Flavobacterium_frigidarium_S25_bc21__testmultiplegenomes.RAST.CDS.2439 and (Flavobacterium_frigidarium_S25_bc21__testmultiplegenomes.RAST.CDS.3243 or Flavobacterium_frigidarium_S25_bc21__testmultiplegenomes.RAST.CDS.3245) and (Flavobacterium_frigidarium_S25_bc21__testmultiplegenomes.RAST.CDS.145 or Flavobacterium_frigidarium_S25_bc21__testmultiplegenomes.RAST.CDS.2065 or Flavobacterium_frigidarium_S25_bc21__testmultiplegenomes.RAST.CDS.427 or Flavobacterium_frigidarium_S25_bc21__testmultiplegenomes.RAST.CDS.1574) and Flavobacterium_frigidarium_S25_bc21__testmultiplegenomes.RAST.CDS.2502 and Flavobacterium_frigidarium_S25_bc21__testmultiplegenomes.RAST.CDS.1425 and Flavobacterium_frigidarium_S25_bc21__testmultiplegenomes.RAST.CDS.1643 and Flavobacterium_frigidarium_S25_bc21__testmultiplegenomes.RAST.CDS.2860 and Flavobacterium_frigidarium_S25_bc21__testmultiplegenomes.RAST.CDS.3330 and Flavobacterium_frigidarium_S25_bc21__testmultiplegenomes.RAST.CDS.2322) or (Flavobacterium_frigidarium_S25_bc21__testmultiplegenomes.RAST.CDS.3006 or Flavobacterium_frigidarium_S25_bc21__testmultiplegenomes.RAST.CDS.2278 or Flavobacterium_frigidarium_S25_bc21__testmultiplegenomes.RAST.CDS.3411)

261. RNA transcription
   -> rnatrans  (cytosol)
   Genes: (Flavobacterium_frigidarium_S25_bc21__testmultiplegenomes.RAST.CDS.2407 or Flavobacterium_frigidarium_S25_bc21__testmultiplegenomes.RAST.CDS.2406) and Flavobacterium_frigidarium_S25_bc21__testmultiplegenomes.RAST.CDS.2127 and Flavobacterium_frigidarium_S25_bc21__testmultiplegenomes.RAST.CDS.1636 and Flavobacterium_frigidarium_S25_bc21__testmultiplegenomes.RAST.CDS.2304 and Flavobacterium_frigidarium_S25_bc21__testmultiplegenomes.RAST.CDS.706 and Flavobacterium_frigidarium_S25_bc21__testmultiplegenomes.RAST.CDS.1099 and Flavobacterium_frigidarium_S25_bc21__testmultiplegenomes.RAST.CDS.1864 and (Flavobacterium_frigidarium_S25_bc21__testmultiplegenomes.RAST.CDS.2407 or Flavobacterium_frigidarium_S25_bc21__testmultiplegenomes.RAST.CDS.2406)

262. RXN 13329c
   Ammonium + Glyoxylate -> H2O + imogly  (cytosol)
   Genes: unknown gene

263. biotin carboxyl carrier protein carbon dioxide ligase ADP forming, EC 6.3.4.14
   ATP + Bicarbonate + Holocarboxylase (biotin covalent bound to Lys residue of apoC) -> H+ + ADP + Phosphate + Apocarboxylase (Lys residue)  (cytosol)
   Genes: Flavobacterium_frigidarium_S25_bc21__testmultiplegenomes.RAST.CDS.1946 and (Flavobacterium_frigidarium_S25_bc21__testmultiplegenomes.RAST.CDS.1945 or Flavobacterium_frigidarium_S25_bc21__testmultiplegenomes.RAST.CDS.762)

264. Acetyl CoA carbon dioxide ligase ADP forming, EC 6.4.1.2
   Acetyl-CoA + Apocarboxylase (Lys residue) -> Malonyl CoA + Holocarboxylase (biotin covalent bound to Lys residue of apoC)  (cytosol)
   Genes: Flavobacterium_frigidarium_S25_bc21__testmultiplegenomes.RAST.CDS.1262 and Flavobacterium_frigidarium_S25_bc21__testmultiplegenomes.RAST.CDS.851

265. fumarate reductase, EC 1.3.99.1
   Fumarate + 2-Demethylmenaquinol 8 -> Succinate + 2-Demethylmenaquinone 8  (cytosol)
   Genes: unknown gene

266. quinone reductase, EC 1.6.5.2, 1.6.5.3
   H+ + Nicotinamide adenine dinucleotide - reduced + 2-Demethylmenaquinone 8 -> Nicotinamide adenine dinucleotide + 2-Demethylmenaquinol 8  (cytosol)
   Genes: Flavobacterium_frigidarium_S25_bc21__testmultiplegenomes.RAST.CDS.2621 or Flavobacterium_frigidarium_S25_bc21__testmultiplegenomes.RAST.CDS.19